Pantothenate and CoA biosynthesis - Baekduia soli
KEGG pathway bsol00770
Organism: Baekduia soli (Prokaryotes > Bacteria > Actinomycetota > Baekduia)
Projected from a reference pathway through KEGG orthologs, so not all of it need apply to this organism.
Class: Metabolism > Metabolism of cofactors and vitamins

[Coenzyme A biosynthesis, pantothenate => CoA (module M00120, complete in this genome)]
1. Pantothenate => D-4'-Phosphopantothenate. ATP + Pantothenate <=> ADP + D-4'-Phosphopantothenate (R03018, EC 2.7.1.33). Catalysed by type III pantothenate kinase: FSW04_22785.
2. D-4'-Phosphopantothenate => (R)-4'-Phosphopantothenoyl-L-cysteine. CTP + D-4'-Phosphopantothenate + L-Cysteine <=> CMP + Diphosphate + (R)-4'-Phosphopantothenoyl-L-cysteine (R04231, EC 6.3.2.5). Catalysed by phosphopantothenoylcysteine decarboxylase / phosphopantothenate---cysteine ligase: coaBC (FSW04_15965).
3. (R)-4'-Phosphopantothenoyl-L-cysteine => Pantetheine 4'-phosphate. (R)-4'-Phosphopantothenoyl-L-cysteine <=> Pantetheine 4'-phosphate + CO2 (R03269, EC 4.1.1.36). Catalysed by phosphopantothenoylcysteine decarboxylase / phosphopantothenate---cysteine ligase: coaBC.
4. Pantetheine 4'-phosphate <=> Dephospho-CoA. ATP + Pantetheine 4'-phosphate <=> Diphosphate + Dephospho-CoA (R03035, EC 2.7.7.3). Catalysed by pantetheine-phosphate adenylyltransferase: coaD (FSW04_14465).
5. Dephospho-CoA => CoA. ATP + Dephospho-CoA <=> ADP + CoA (R00130, EC 2.7.1.24). Catalysed by dephospho-CoA kinase: coaE (FSW04_19860).

[Pantothenate biosynthesis, valine/L-aspartate => pantothenate (module M00119, partly present)]
1. L-Valine <=> 3-Methyl-2-oxobutanoic acid. L-Valine + 2-Oxoglutarate <=> 3-Methyl-2-oxobutanoic acid + L-Glutamate (R01214, EC 2.6.1.42). Catalysed by branched-chain amino acid aminotransferase: FSW04_17380, FSW04_03500.
2. 3-Methyl-2-oxobutanoic acid => 2-Dehydropantoate. 5,10-Methylenetetrahydrofolate + 3-Methyl-2-oxobutanoic acid + H2O <=> Tetrahydrofolate + 2-Dehydropantoate (R01226, EC 2.1.2.11). Catalysed by 3-methyl-2-oxobutanoate hydroxymethyltransferase: panB (FSW04_19765).
3. 2-Dehydropantoate <=> (R)-Pantoate. (R)-Pantoate + NADP+ <=> 2-Dehydropantoate + NADPH + H+ (R02472, EC 1.1.1.169). Catalysed by 2-dehydropantoate 2-reductase: FSW04_17555, FSW04_05685, FSW04_18960, FSW04_11900, FSW04_19320, FSW04_01895.
4. New starting compound: L-Aspartate => beta-Alanine. Reaction R00489. No gene is listed for this step.
5. (R)-Pantoate + beta-Alanine => Pantothenate. ATP + (R)-Pantoate + beta-Alanine <=> AMP + Diphosphate + Pantothenate (R02473, EC 6.3.2.1). Catalysed by pantoate--beta-alanine ligase: FSW04_19760.

[Further reactions]
* 3-Aminopropanal => beta-Alanine. 3-Aminopropanal + NAD+ + H2O <=> beta-Alanine + NADH + H+ (R00904, EC 1.2.1.3). Catalysed by aldehyde dehydrogenase (NAD+): FSW04_20445, FSW04_07100.
* Pantetheine 4'-phosphate <=> Dephospho-CoA. Dephospho-CoA + H2O <=> Pantetheine 4'-phosphate + AMP (R03036, EC 3.6.1.9). Catalysed by nucleoside triphosphate diphosphatase: mazG (FSW04_07870).
* CoA + Apo-[acyl-carrier protein] => Acyl-carrier protein + Adenosine 3',5'-bisphosphate. CoA + Apo-[acyl-carrier protein] <=> Adenosine 3',5'-bisphosphate + Acyl-carrier protein (R01625, EC 2.7.8.7). Catalysed by holo-[acyl-carrier protein] synthase: FSW04_21735, acpS (FSW04_04350).
* Pyruvate => (S)-2-Acetolactate. (S)-2-Acetolactate + CO2 <=> 2 Pyruvate (R00226, EC 2.2.1.6). Catalysed by acetolactate synthase I/II/III large subunit: FSW04_07270, ilvB (FSW04_20425), FSW04_02950, FSW04_03565, ilvB (FSW04_15620); acetolactate synthase I/III small subunit: ilvN (FSW04_15625).
* (S)-2-Acetolactate => (R)-2,3-Dihydroxy-3-methylbutanoate. (R)-2,3-Dihydroxy-3-methylbutanoate + NADP+ <=> (S)-2-Acetolactate + NADPH + H+ (R04439, EC 1.1.1.86). Catalysed by ketol-acid reductoisomerase: ilvC (FSW04_15680).
* 5,6-Dihydrouracil => 3-Ureidopropionate. 5,6-Dihydrouracil + H2O <=> 3-Ureidopropionate (R02269, EC 3.5.2.2). Catalysed by dihydropyrimidinase: FSW04_22055, hydA (FSW04_06900), FSW04_08190, FSW04_08230, FSW04_12765.
* 3-Ureidopropionate => beta-Alanine. 3-Ureidopropionate + H2O <=> beta-Alanine + CO2 + Ammonia (R00905, EC 3.5.1.6). Catalysed by beta-ureidopropionase / N-carbamoyl-L-amino-acid hydrolase: FSW04_06905.
* Pantetheine => Pantetheine 4'-phosphate. ATP + Pantetheine <=> ADP + Pantetheine 4'-phosphate (R02971, EC 2.7.1.33). Catalysed by type III pantothenate kinase: FSW04_22785.
* N-((R)-Pantothenoyl)-L-cysteine => (R)-4'-Phosphopantothenoyl-L-cysteine. ATP + N-((R)-Pantothenoyl)-L-cysteine <=> ADP + (R)-4'-Phosphopantothenoyl-L-cysteine (R04391, EC 2.7.1.33). Catalysed by type III pantothenate kinase: FSW04_22785.

[Modules complete in this genome]
* Coenzyme A biosynthesis, pantothenate => CoA (M00120)
